LPS core biosynthesis in Epilithonimonas hungarica

Class: Bacterial outer membrane biogenesis. Proteins placed by automatic annotation (unreviewed entries).

Member: lipid IVA 3-deoxy-D-manno-octulosonic acid transferase (EC 2.4.99.12). Genes: SAMN05421825_3613 (A0A1G7VHF7)
  lipid IVA (E. coli) + CMP-3-deoxy-beta-D-manno-octulosonate = alpha-Kdo-(2->6)-lipid IVA (E. coli) + CMP + H(+) [RHEA:28066]
